Organism: Arthrobacter rhombi. Proteins placed by automatic annotation (unreviewed entries).

Sub-pathway: N(2)-acetyl-L-ornithine from L-glutamate
Step 1 of 4: amino-acid N-acetyltransferase (EC 2.3.1.1); glutamate N-acetyltransferase (EC 2.3.1.35). Genes: argJ (FM101_06705, A0A1R4FZ93)
  L-glutamate + acetyl-CoA = N-acetyl-L-glutamate + CoA + H(+) [RHEA:24292]
  N(2)-acetyl-L-ornithine + L-glutamate = N-acetyl-L-glutamate + L-ornithine [RHEA:15349]
Step 2 of 4: acetylglutamate kinase (EC 2.7.2.8). Genes: argB (FM101_06700, A0A1R4FZ97)
  N-acetyl-L-glutamate + ATP = N-acetyl-L-glutamyl 5-phosphate + ADP [RHEA:14629]
Step 3 of 4: N-acetyl-gamma-glutamyl-phosphate reductase (EC 1.2.1.38). Genes: argC (FM101_06710, A0A1R4FZ35)
  N-acetyl-L-glutamate 5-semialdehyde + phosphate + NADP(+) = N-acetyl-L-glutamyl 5-phosphate + NADPH + H(+) [RHEA:21588]

Sub-pathway: carbamoyl phosphate from bicarbonate
Step 1 of 1: carbamoyl-phosphate synthase (glutamine-hydrolyzing) (EC 6.3.5.5). Genes: carA (FM101_14040, A0A1R4GV04)
  hydrogencarbonate + L-glutamine + 2 ATP + H2O = carbamoyl phosphate + L-glutamate + 2 ADP + phosphate + 2 H(+) [RHEA:18633]
  L-glutamine + H2O = L-glutamate + NH4(+) [RHEA:15889]
Step 1 of 1: carbamoyl-phosphate synthase (glutamine-hydrolyzing) (EC 6.3.5.5); carbamoyl-phosphate synthase (ammonia) (EC 6.3.4.16). Genes: carB (FM101_14045, A0A1R4GV22)
  hydrogencarbonate + L-glutamine + 2 ATP + H2O = carbamoyl phosphate + L-glutamate + 2 ADP + phosphate + 2 H(+) [RHEA:18633]
  hydrogencarbonate + NH4(+) + 2 ATP = carbamoyl phosphate + 2 ADP + phosphate + 2 H(+) [RHEA:18029]

Sub-pathway: L-arginine from L-ornithine and carbamoyl phosphate
Step 2 of 3: argininosuccinate synthase (EC 6.3.4.5). Genes: argG (FM101_06675, A0A1R4FZ68)
  L-citrulline + L-aspartate + ATP = 2-(N(omega)-L-arginino)succinate + AMP + diphosphate + H(+) [RHEA:10932]
Step 3 of 3: argininosuccinate lyase (EC 4.3.2.1). Genes: argH (FM101_06670, A0A1R4FYY2)
  2-(N(omega)-L-arginino)succinate = fumarate + L-arginine [RHEA:24020]

Not placed at a step:
Other members. Genes: argR (FM101_06685, A0A1R4FZD2)

Pathway: L-arginine biosynthesis (amino-acid biosynthesis) in Arthrobacter rhombi.
